Organism: Zea mays
Source: MaizeCyc Gramene table (computationally predicted pathway/genome database)

Steps:
1. S-adenosyl-L-methionine => 3 H+ + L-nicotianamine + 3 S-methyl-5'-thioadenosine (EC 2.5.1.43)
   enzyme: Nicotianamine synthase, encoded by GBWI-87008, GBWI-53365, GBWI-65010, GBWI-53375, GBWI-53376, GBWI-83482, GBWI-53367, GBWI-53374, GBWI-83483, GBWI-60817

Genes (10): GBWI-87008, GBWI-53365, GBWI-65010, GBWI-53375, GBWI-53376, GBWI-83482, GBWI-53367, GBWI-53374, GBWI-83483, GBWI-60817

The pathway described above is: nicotianamine biosynthesis

Identifier: PWY-5957
Synonyms: NA biosynthesis
Pathway class: Secondary Metabolite Biosynthesis
Evidence in the reference record: experimental
References: PMID 14690510

Summary (from the reference record of this pathway):
L-nicotianamine (NA) is ubiquitous throughout the plant kingdom acting as general chelator and is implicated in the maintenance of Fe homeostasis. Several studies have shown that L-nicotianamine is involved in long distance transport of metal ions and is directly associated with the regulation of metal transfer within cells [PMID 12782722]. L-nicotianamine is present in all plant organs but is never secreted out. Thus, NA has a physiological role in iron-trafficking internally [PMID 10069850]. Studies with transgenic Nicotiana tabacum plants have shown that L-nicotianamine affects flower morphogenesis at very low concentrations, normal flower development requires higher NA concentrations. L-nicotianamine and iron are required for normal flower development [PMID 12782722].
